Pyruvate metabolism in Paeniclostridium sordellii JGS444
Subsystem of AGORA2 Paeniclostridium sordellii JGS444, a genome-scale metabolic model of Paeniclostridium sordellii JGS444, version 2.01. It holds 18 reactions and 21 genes.
Reactions are grouped by the subsystem they have in other AGORA2 strains.

- Aminoacetaldehyde + H2O + NAD+ <-> Glycine + 2 H+ + NADH in the cytoplasm. aldehyde dehydrogenase (aminoacetaldehyde, nad[c]) (EC 1.2.1.3), encoded by Paeniclostridium_sordellii_JGS444__.RAST.CDS.413.
- Acetaldehyde + CoA + NAD+ <-> Acetyl-CoA + H+ + NADH in the cytoplasm. acetaldehyde dehydrogenase (acetylating) (EC 1.2.1.10), encoded by Paeniclostridium_sordellii_JGS444__.RAST.CDS.3005.
- Acetyl-CoA + Carboxybiotin-carboxyl-carrier protein -> Holocarboxylase (biotin covalent bound to Lys residue of apoC) + Malonyl-CoA in the cytoplasm. Acetyl-CoA:carbon-dioxide ligase (ADP-forming) (EC 6.4.1.2), encoded by (Paeniclostridium_sordellii_JGS444__.RAST.CDS.1360 or Paeniclostridium_sordellii_JGS444__.RAST.CDS.889) and (Paeniclostridium_sordellii_JGS444__.RAST.CDS.1361 or Paeniclostridium_sordellii_JGS444__.RAST.CDS.889).
- Acetyl-CoA + CO2 + Reduced ferredoxin <-> CoA + Oxidized ferredoxin + H+ + Pyruvate in the cytoplasm. Pyruvate-flavodoxin oxidoreductase (EC 1.2.7.-) (EC 1.2.7.1), encoded by Paeniclostridium_sordellii_JGS444__.RAST.CDS.2595 or Paeniclostridium_sordellii_JGS444__.RAST.CDS.118.
- D-lactate + NAD+ <-> H+ + NADH + Pyruvate in the cytoplasm. D-Lactate Dehydrogenase (EC 1.1.1.28), encoded by Paeniclostridium_sordellii_JGS444__.RAST.CDS.2992.
- CoA + Pyruvate -> Acetyl-CoA + Formate in the cytoplasm. pyruvate formate lyase (EC 2.3.1.54), encoded by Paeniclostridium_sordellii_JGS444__.RAST.CDS.1885 or Paeniclostridium_sordellii_JGS444__.RAST.CDS.2907 or Paeniclostridium_sordellii_JGS444__.RAST.CDS.801 or Paeniclostridium_sordellii_JGS444__.RAST.CDS.2908 or Paeniclostridium_sordellii_JGS444__.RAST.CDS.1886.
- Acetyl-CoA + phosphate <-> Acetyl phosphate + CoA in the cytoplasm. phosphotransacetylase (EC 2.3.1.8), no gene assigned.
- Acetate + ATP <-> Acetyl phosphate + ADP in the cytoplasm. acetate kinase (EC 2.7.2.1), encoded by Paeniclostridium_sordellii_JGS444__.RAST.CDS.2510.
- D-Glyceraldehyde + H+ + NADH <-> Glycerol + NAD+ in the cytoplasm. alcohol dehydrogenase (glycerol) (EC 1.1.1.1), encoded by Paeniclostridium_sordellii_JGS444__.RAST.CDS.3005 or Paeniclostridium_sordellii_JGS444__.RAST.CDS.1645.
- butanol + NAD+ <-> Butanal + H+ + NADH in the cytoplasm. alcohol dehydrogenase (butanol) (EC 1.1.1.-), encoded by Paeniclostridium_sordellii_JGS444__.RAST.CDS.1071 and unknown gene.
- 2 Ferricytochrome c + D-lactate -> 2 Ferrocytochrome C + 2 H+ + Pyruvate in the cytoplasm. D-Lactate dehydrogenase irreversible (EC 1.1.2.4, 1.1.2.5), encoded by Paeniclostridium_sordellii_JGS444__.RAST.CDS.2992.
- D-lactate + Ubiquinone-8 -> Pyruvate + Ubiquinol-8 in the cytoplasm. D-lactate dehydrogenase (EC 1.1.2.4), encoded by Paeniclostridium_sordellii_JGS444__.RAST.CDS.2992.
- 2 Ferricytochrome c + L-lactate -> 2 Ferrocytochrome C + 2 H+ + Pyruvate in the cytoplasm. L-Lactate dehydrogenase, irreversible, encoded by Paeniclostridium_sordellii_JGS444__.RAST.CDS.1484 or Paeniclostridium_sordellii_JGS444__.RAST.CDS.2840.
- L-lactate + Ubiquinone-8 -> Pyruvate + Ubiquinol-8 in the cytoplasm. L-Lactate dehydrogenase (ubiquinone) (EC 1.1.2.3), encoded by Paeniclostridium_sordellii_JGS444__.RAST.CDS.1484 or Paeniclostridium_sordellii_JGS444__.RAST.CDS.2840.
- L-lactate + Menaquinone 8 -> Menaquinol 8 + Pyruvate in the cytoplasm. L-Lactate dehydrogenase (menaquinone) (EC 1.1.2.3), encoded by Paeniclostridium_sordellii_JGS444__.RAST.CDS.1484 or Paeniclostridium_sordellii_JGS444__.RAST.CDS.2840.
- L-malate + NADP+ -> CO2 + NADPH + Pyruvate in the cytoplasm. Malic Enzyme (NADP) (EC 1.1.1.40), encoded by Paeniclostridium_sordellii_JGS444__.RAST.CDS.3461.
- Dihydroxyacetone phosphate -> methylglyoxal + phosphate in the cytoplasm. Methylglyoxal Synthase (EC 4.2.3.3), encoded by Paeniclostridium_sordellii_JGS444__.RAST.CDS.144.
- Reduced glutathione + methylglyoxal -> (R)-S-lactoylglutathionate(1-) in the cytoplasm. Lactoylglutathione Lyase (EC 4.4.1.5), encoded by Paeniclostridium_sordellii_JGS444__.RAST.CDS.1993.

Genes: Paeniclostridium_sordellii_JGS444__.RAST.CDS.413, Paeniclostridium_sordellii_JGS444__.RAST.CDS.3005, Paeniclostridium_sordellii_JGS444__.RAST.CDS.1360, Paeniclostridium_sordellii_JGS444__.RAST.CDS.889, Paeniclostridium_sordellii_JGS444__.RAST.CDS.1361, Paeniclostridium_sordellii_JGS444__.RAST.CDS.2510, Paeniclostridium_sordellii_JGS444__.RAST.CDS.1645, Paeniclostridium_sordellii_JGS444__.RAST.CDS.1071, Paeniclostridium_sordellii_JGS444__.RAST.CDS.2992, Paeniclostridium_sordellii_JGS444__.RAST.CDS.1993, Paeniclostridium_sordellii_JGS444__.RAST.CDS.1484, Paeniclostridium_sordellii_JGS444__.RAST.CDS.2840, Paeniclostridium_sordellii_JGS444__.RAST.CDS.3461, Paeniclostridium_sordellii_JGS444__.RAST.CDS.144, Paeniclostridium_sordellii_JGS444__.RAST.CDS.1885, Paeniclostridium_sordellii_JGS444__.RAST.CDS.2907, Paeniclostridium_sordellii_JGS444__.RAST.CDS.801, Paeniclostridium_sordellii_JGS444__.RAST.CDS.2908, Paeniclostridium_sordellii_JGS444__.RAST.CDS.1886, Paeniclostridium_sordellii_JGS444__.RAST.CDS.2595, Paeniclostridium_sordellii_JGS444__.RAST.CDS.118